Organism: Homo sapiens

Components:
1. RAPGEF3 (Rap guanine nucleotide exchange factor 3, UniProt O95398)
2. ATP6V1B1 (V-type proton ATPase subunit B, kidney isoform, UniProt P15313)
3. ATP6V1B2 (V-type proton ATPase subunit B, brain isoform, UniProt P21281)
4. ATP6V1E1 (V-type proton ATPase subunit E 1, UniProt P36543)
5. ATP6V1C2 (V-type proton ATPase subunit C 2, UniProt Q8NEY4)
6. NCOA7 (Nuclear receptor coactivator 7, UniProt Q8NI08)
7. ATP6V1E2 (V-type proton ATPase subunit E 2, UniProt Q96A05)
8. ROGDI (Protein rogdi homolog, UniProt Q9GZN7)
9. TBC1D24 (TBC1 domain family member 24, UniProt Q9ULP9)
10. DMXL1 (DmX-like protein 1, UniProt Q9Y485)
11. WDR7 (WD repeat-containing protein 7, UniProt Q9Y4E6)

hu.MAP: huMAP3_01899.1
Evidence: machine learning method evidence used in automatic assertion (ECO:0008004)

Complex: Predicted complex ATP6V1B1-ATP6V1B2-ATP6V1C2-ATP6V1E1 and others
Complex Portal accession: CPX-24295